1-deoxy-D-xylulose 5-phosphate biosynthesis in Aeromicrobium chenweiae

Class: Metabolic intermediate biosynthesis. Proteins placed by automatic annotation (unreviewed entries).

Sub-pathway: 1-deoxy-D-xylulose 5-phosphate from D-glyceraldehyde 3-phosphate and pyruvate
Step 1 of 1: 1-deoxy-D-xylulose-5-phosphate synthase (EC 2.2.1.7). Genes: dxs (C3E78_08080, A0A2S0WLM0)
  D-glyceraldehyde 3-phosphate + pyruvate + H(+) = 1-deoxy-D-xylulose 5-phosphate + CO2 [RHEA:12605]
